# Phytohormone action > signalling peptides > NCRP (non-cysteine-rich-peptide) category > IMA/FEP-peptide activity

Organism: Oryza sativa Kitaake
Source: MapMan bin assignment (PLAZA 5.0)

Phytohormone action > signalling peptides > NCRP (non-cysteine-rich-peptide) category > IMA/FEP-peptide activity > IMA/FEP precursor polypeptide (1):
- OsKitaake01g260200

Identifier: 11.10.1.11
Parent bin: Phytohormone action > signalling peptides > NCRP (non-cysteine-rich-peptide) category
Child terms with annotated genes: Phytohormone action > signalling peptides > NCRP (non-cysteine-rich-peptide) category > IMA/FEP-peptide activity > IMA/FEP precursor polypeptide (1)
